Terpenoid backbone biosynthesis in Lelliottia amnigena
Subsystem of Lelliottia_amnigena_S31_bc31_testmultiplegenomes (TheMEMOLab/SalmonMicrobialGenomeAtlas_SMGA), a genome-scale metabolic model of Lelliottia amnigena. It holds 14 reactions and 20 genes.

reaction | equation | compartment | EC | gene rule | PMID
1-deoxy-D-xylulose 5-phosphate synthase | Glyceraldehyde 3-phosphate + H+ + Pyruvate → CO2 + 1-deoxy-D-xylulose 5-phosphate | cytosol | 2.2.1.7 | Lelliottia_amnigena_S31_bc31__testmultiplegenomes.RAST.CDS.626 or Lelliottia_amnigena_S31_bc31__testmultiplegenomes.RAST.CDS.628 or Lelliottia_amnigena_S31_bc31__testmultiplegenomes.RAST.CDS.627 | -
1-deoxy-D-xylulose reductoisomerase, reversible | 1-deoxy-D-xylulose 5-phosphate + H+ + NADPH ⇌ 2-C-methyl-D-erythritol 4-phosphate + NADP+ | cytosol | - | Lelliottia_amnigena_S31_bc31__testmultiplegenomes.RAST.CDS.846 or Lelliottia_amnigena_S31_bc31__testmultiplegenomes.RAST.CDS.847 or Lelliottia_amnigena_S31_bc31__testmultiplegenomes.RAST.CDS.845 | -
2-C-methyl-D-erythritol 4-phosphate cytidylyltransferase | 2-C-methyl-D-erythritol 4-phosphate + CTP + H+ → 4-(cytidine 5-diphospho)-2-C-methyl-D-erythritol + Diphosphate | cytosol | 2.7.7.60 | Lelliottia_amnigena_S31_bc31__testmultiplegenomes.RAST.CDS.3714 or Lelliottia_amnigena_S31_bc31__testmultiplegenomes.RAST.CDS.3715 | -
4-(cytidine 5-diphospho)-2-C-methyl-D-erythritol kinase | 4-(cytidine 5-diphospho)-2-C-methyl-D-erythritol + ATP → 2-phospho-4-(cytidine 5-diphospho)-2-C-methyl-D-erythritol + ADP + H+ | cytosol | 2.7.1.148 | Lelliottia_amnigena_S31_bc31__testmultiplegenomes.RAST.CDS.7922 or Lelliottia_amnigena_S31_bc31__testmultiplegenomes.RAST.CDS.7921 | -
2-C-methyl-D-erythritol 2,4-cyclodiphosphate synthase | 2-phospho-4-(cytidine 5-diphospho)-2-C-methyl-D-erythritol → 2-C-methyl-D-erythritol 2,4-cyclodiphosphate + CMP | cytosol | 4.6.1.12 | Lelliottia_amnigena_S31_bc31__testmultiplegenomes.RAST.CDS.3717 or Lelliottia_amnigena_S31_bc31__testmultiplegenomes.RAST.CDS.3716 | -
2C-methyl-D-erythritol 2,4 cyclodiphosphate dehydratase | 2-C-methyl-D-erythritol 2,4-cyclodiphosphate + NADH → 1-hydroxy-2-methyl-2-(E)-butenyl 4-diphosphate + H2O + NAD+ | cytosol | - | - | -
1-hydroxy-2-methyl-2-(E)-butenyl 4-diphosphate reductase (dmpp) | 1-hydroxy-2-methyl-2-(E)-butenyl 4-diphosphate + H+ + NADH → Dimethylallyl diphosphate + H2O + NAD+ | cytosol | 1.17.1.2 | Lelliottia_amnigena_S31_bc31__testmultiplegenomes.RAST.CDS.1090 or Lelliottia_amnigena_S31_bc31__testmultiplegenomes.RAST.CDS.1089 or Lelliottia_amnigena_S31_bc31__testmultiplegenomes.RAST.CDS.1088 | -
isopentenyl-diphosphateNAD(P)+ oxidoreductase | 1-hydroxy-2-methyl-2-(E)-butenyl 4-diphosphate + H+ + NADPH → H2O + Isopentenyl diphosphate + NADP+ | cytosol | - | Lelliottia_amnigena_S31_bc31__testmultiplegenomes.RAST.CDS.1090 or Lelliottia_amnigena_S31_bc31__testmultiplegenomes.RAST.CDS.1089 or Lelliottia_amnigena_S31_bc31__testmultiplegenomes.RAST.CDS.1088 | -
geranylgeranyltranstransferase | 2-trans,6-trans,10-trans-geranylgeranyl diphosphate(3-) + Isopentenyl diphosphate → all-trans-Pentaprenyl diphosphate + Diphosphate | cytosol | 2.5.1.81 | Lelliottia_amnigena_S31_bc31__testmultiplegenomes.RAST.CDS.3077 | -
trans-pentaprenyltranstransferase | Isopentenyl diphosphate + all-trans-Pentaprenyl diphosphate → all-trans-Hexaprenyl diphosphate + Diphosphate | cytosol | 2.5.1.- | Lelliottia_amnigena_S31_bc31__testmultiplegenomes.RAST.CDS.3077 | -
trans-hexaprenyltranstransferase | all-trans-Hexaprenyl diphosphate + Isopentenyl diphosphate → all-trans-Heptaprenyl diphosphate + Diphosphate | cytosol | 2.5.1.- | Lelliottia_amnigena_S31_bc31__testmultiplegenomes.RAST.CDS.3077 | -
di-trans,poly-cis-Decaprenyl-diphosphate:isopentenyl-diphosphate | 7 Isopentenyl diphosphate + trans,trans,cis-Geranylgeranyl diphosphate → 7 Diphosphate + Undecaprenyl diphosphate | cytosol | - | - | -
1-Deoxy-D-xylulose kinase | ATP + 1-deoxy-D-xylulose → ADP + 1-deoxy-D-xylulose 5-phosphate + H+ | cytosol | 2.7.1 | Lelliottia_amnigena_S31_bc31__testmultiplegenomes.RAST.CDS.1841 or Lelliottia_amnigena_S31_bc31__testmultiplegenomes.RAST.CDS.1842 | -
solanesyl-diphosphate:4-hydroxybenzoate nonaprenyltransferase | 4-hydroxybenzoate + all-trans-Nonaprenyl diphosphate; solanesyl diphosphate ⇌ Nonaprenyl-4-hydroxybenzoate + Diphosphate | cytosol | - | Lelliottia_amnigena_S31_bc31__testmultiplegenomes.RAST.CDS.1698 or Lelliottia_amnigena_S31_bc31__testmultiplegenomes.RAST.CDS.1699 | -